Arginine and proline metabolism in Sporosarcina sp.
Subsystem of Sporosarcina_sp__MAG_02__testmultiplegenomes_RAST_fbamodel_SEED_model (TheMEMOLab/SalmonMicrobialGenomeAtlas_SMGA), a genome-scale metabolic model of Sporosarcina sp.. It holds 29 reactions and 35 genes.
The model file names no subsystems; reactions are grouped by the subsystem or pathway that their identifiers have in BiGG, VMH, KEGG or MetaCyc, so a group may be only a fragment of its pathway.

1. D-Proline:oxygen oxidoreductase (deaminating) (rxn02071_c0), EC 1.4.3.3
   O2 + D-Proline => H2O2 + H+ + 1-Pyrroline-2-carboxylate  (cytosol_0)
   Genes: Sporosarcina_sp._MAG_02__testmultiplegenomes.RAST.CDS.94

2. N2-Acetyl-L-ornithine:2-oxoglutarate aminotransferase (rxn01637_c0), EC 2.6.1.11
   2-Oxoglutarate + N-Acetylornithine <=> L-Glutamate + 2-Acetamido-5-oxopentanoate  (cytosol_0)
   Genes: Sporosarcina_sp._MAG_02__testmultiplegenomes.RAST.CDS.2844

3. ATP:L-glutamate 5-phosphotransferase (rxn00179_c0), EC 2.7.2.11
   ATP + L-Glutamate => ADP + L-Glutamyl 5-phosphate  (cytosol_0)
   Genes: Sporosarcina_sp._MAG_02__testmultiplegenomes.RAST.CDS.2429

4. L glutamate 5 semialdehyde NADP plus 5 oxidoreductase phosphorylating (rxn02373_c0), EC 1.2.1.41
   NADPH + H+ + L-Glutamyl 5-phosphate => NADP + Phosphate + L-Glutamate5-semialdehyde  (cytosol_0)
   Genes: Sporosarcina_sp._MAG_02__testmultiplegenomes.RAST.CDS.1625

5. L-glutamate 5-semialdehyde dehydratase (spontaneous) (rxn02374_c0)
   L-Glutamate5-semialdehyde => H2O + H+ + 1-Pyrroline-5-carboxylate  (cytosol_0)
   Genes: unknown gene

6. Proline dehydrogenase (rxn09188_c0), EC 1.5.99.8
   FAD + L-Proline <=> FADH2 + 1-Pyrroline-5-carboxylate  (cytosol_0)
   Genes: Sporosarcina_sp._MAG_02__testmultiplegenomes.RAST.CDS.570

7. L-Proline:NADP+ 5-oxidoreductase (rxn00931_c0), EC 1.5.1.2
   NADP + L-Proline <=> NADPH + 2 H+ + 1-Pyrroline-5-carboxylate  (cytosol_0)
   Genes: Sporosarcina_sp._MAG_02__testmultiplegenomes.RAST.CDS.1091

8. L-Proline:NAD+ 5-oxidoreductase (rxn00929_c0), EC 1.5.1.2
   NAD + L-Proline <=> NADH + 2 H+ + 1-Pyrroline-5-carboxylate  (cytosol_0)
   Genes: Sporosarcina_sp._MAG_02__testmultiplegenomes.RAST.CDS.1091

9. L-Ornithine:2-oxo-acid aminotransferase (rxn00467_c0), EC 2.6.1.13
   2-Oxoglutarate + Ornithine <=> L-Glutamate + L-Glutamate5-semialdehyde  (cytosol_0)
   Genes: Sporosarcina_sp._MAG_02__testmultiplegenomes.RAST.CDS.1691

10. Acetyl-CoA:L-glutamate N-acetyltransferase (rxn00192_c0), EC 2.3.1.1
   Acetyl-CoA + L-Glutamate => CoA + H+ + N-Acetyl-L-glutamate  (cytosol_0)
   Genes: Sporosarcina_sp._MAG_02__testmultiplegenomes.RAST.CDS.2842 or (Sporosarcina_sp._MAG_02__testmultiplegenomes.RAST.CDS.1290 or Sporosarcina_sp._MAG_02__testmultiplegenomes.RAST.CDS.507 or Sporosarcina_sp._MAG_02__testmultiplegenomes.RAST.CDS.452 or Sporosarcina_sp._MAG_02__testmultiplegenomes.RAST.CDS.1073 or Sporosarcina_sp._MAG_02__testmultiplegenomes.RAST.CDS.1279 or Sporosarcina_sp._MAG_02__testmultiplegenomes.RAST.CDS.3072)

11. N2-Acetyl-L-ornithine:L-glutamate N-acetyltransferase (rxn01636_c0), EC 2.3.1.35
   L-Glutamate + N-Acetylornithine <=> Ornithine + N-Acetyl-L-glutamate  (cytosol_0)
   Genes: Sporosarcina_sp._MAG_02__testmultiplegenomes.RAST.CDS.2842

12. L ornithine ammonia lyase cyclizing L proline forming (rxn00471_c0), EC 4.3.1.12
   Ornithine => NH3 + L-Proline  (cytosol_0)
   Genes: Sporosarcina_sp._MAG_02__testmultiplegenomes.RAST.CDS.1652

13. L-Proline,2-oxoglutarate:oxygen oxidoreductase (4-hydroxylating) (rxn00932_c0), EC 1.14.11.2, 1.14.11.57
   O2 + 2-Oxoglutarate + L-Proline => CO2 + Succinate + trans-4-Hydroxy-L-proline  (cytosol_0)
   Genes: Sporosarcina_sp._MAG_02__testmultiplegenomes.RAST.CDS.1375

14. trans-4-Hydroxy-L-proline 2-epimerase (rxn02360_c0), EC 5.1.1.8
   trans-4-Hydroxy-L-proline <=> cis-4-Hydroxy-D-proline  (cytosol_0)
   Genes: Sporosarcina_sp._MAG_02__testmultiplegenomes.RAST.CDS.95

15. cis-4-Hydroxy-D-proline:oxygen oxidoreductase (deaminating) (rxn02946_c0), EC 1.4.3.3
   O2 + cis-4-Hydroxy-D-proline => H2O2 + H+ + 1-Pyrroline-4-hydroxy-2-carboxylate  (cytosol_0)
   Genes: Sporosarcina_sp._MAG_02__testmultiplegenomes.RAST.CDS.94

16. N2-Acetyl-L-ornithine amidohydrolase (rxn00469_c0), EC 3.5.1.14, 3.5.1.16
   H2O + N-Acetylornithine <=> Acetate + Ornithine  (cytosol_0)
   Genes: Sporosarcina_sp._MAG_02__testmultiplegenomes.RAST.CDS.1156 or Sporosarcina_sp._MAG_02__testmultiplegenomes.RAST.CDS.1855

17. N-acetyl-L-citrulline amidohydrolase (rxn15972_c0), EC 3.5.1.16
   H2O + N-Acetyl-L-citrulline <=> Acetate + Citrulline  (cytosol_0)
   Genes: Sporosarcina_sp._MAG_02__testmultiplegenomes.RAST.CDS.1855 or Sporosarcina_sp._MAG_02__testmultiplegenomes.RAST.CDS.1156

18. Carbamoyl-phosphate:L-ornithine carbamoyltransferase (rxn01019_c0), EC 2.1.3.3
   Ornithine + Carbamoylphosphate => Phosphate + H+ + Citrulline  (cytosol_0)
   Genes: Sporosarcina_sp._MAG_02__testmultiplegenomes.RAST.CDS.524

19. ATP:N-acetyl-L-glutamate 5-phosphotransferase (rxn01917_c0), EC 2.7.2.8
   ATP + N-Acetyl-L-glutamate <=> ADP + n-acetylglutamyl-phosphate  (cytosol_0)
   Genes: Sporosarcina_sp._MAG_02__testmultiplegenomes.RAST.CDS.2843

20. N acetyl L glutamate 5 semialdehyde NADP plus 5 oxidoreductase phosphrylating (rxn02465_c0), EC 1.2.1.38
   NADPH + H+ + n-acetylglutamyl-phosphate => NADP + Phosphate + 2-Acetamido-5-oxopentanoate  (cytosol_0)
   Genes: Sporosarcina_sp._MAG_02__testmultiplegenomes.RAST.CDS.2841 or Sporosarcina_sp._MAG_02__testmultiplegenomes.RAST.CDS.206

21. L-Glutamate 5-semialdehyde:NAD+ oxidoreductase (rxn00183_c0), EC 1.2.1.88, 1.5.1.12
   H2O + NAD + L-Glutamate5-semialdehyde => NADH + L-Glutamate + 2 H+  (cytosol_0)
   Genes: Sporosarcina_sp._MAG_02__testmultiplegenomes.RAST.CDS.1690

22. L arginine carboxy lyase agmatine forming (rxn00405_c0), EC 4.1.1.19
   L-Arginine + H+ => CO2 + Agmatine  (cytosol_0)
   Genes: Sporosarcina_sp._MAG_02__testmultiplegenomes.RAST.CDS.1729

23. Agmatine amidinohydrolase (rxn00858_c0), EC 3.5.3.11
   H2O + Agmatine => Urea + Putrescine  (cytosol_0)
   Genes: Sporosarcina_sp._MAG_02__testmultiplegenomes.RAST.CDS.1731

24. carboxyspermidine NADP plus oxidoreductase (rxn15947_c0), EC 1.5.1.-, 1.5.1.43
   NADPH + H+ + Putrescine + L-Aspartate4-semialdehyde <=> H2O + NADP + (2S)-2-amino-5-[(3-aminopropyl)amino]pentanoate  (cytosol_0)
   Genes: Sporosarcina_sp._MAG_02__testmultiplegenomes.RAST.CDS.1071 or Sporosarcina_sp._MAG_02__testmultiplegenomes.RAST.CDS.1732

25. carboxyspermidine carboxy-lyase (spermidine-forming) (rxn15949_c0), EC 4.1.1.-, 4.1.1.96
   H+ + (2S)-2-amino-5-[(3-aminopropyl)amino]pentanoate => CO2 + Spermidine  (cytosol_0)
   Genes: Sporosarcina_sp._MAG_02__testmultiplegenomes.RAST.CDS.1072

26. L-Arginine amidinohydrolase (rxn00394_c0), EC 3.5.3.1
   H2O + L-Arginine => Ornithine + Urea  (cytosol_0)
   Genes: Sporosarcina_sp._MAG_02__testmultiplegenomes.RAST.CDS.443

27. 4-Aminobutyraldehyde:NAD+ oxidoreductase (rxn01459_c0), EC 1.2.1.3
   H2O + NADP + 4-Aminobutanal => NADPH + 2 H+ + GABA  (cytosol_0)
   Genes: Sporosarcina_sp._MAG_02__testmultiplegenomes.RAST.CDS.35 or Sporosarcina_sp._MAG_02__testmultiplegenomes.RAST.CDS.834 or Sporosarcina_sp._MAG_02__testmultiplegenomes.RAST.CDS.979

28. 4-aminobutanal:NAD+ 1-oxidoreductase (rxn01851_c0), EC 1.2.1.-, 1.2.1.19, 1.2.1.3
   H2O + NAD + 4-Aminobutanal => NADH + 2 H+ + GABA  (cytosol_0)
   Genes: Sporosarcina_sp._MAG_02__testmultiplegenomes.RAST.CDS.979 or Sporosarcina_sp._MAG_02__testmultiplegenomes.RAST.CDS.834 or Sporosarcina_sp._MAG_02__testmultiplegenomes.RAST.CDS.35

29. Urea-1-carboxylate amidohydrolase (rxn00002_c0), EC 3.5.1.54
   H2O + 3 H+ + Allophanate => 2 CO2 + 2 NH3  (cytosol_0)
   Genes: Sporosarcina_sp._MAG_02__testmultiplegenomes.RAST.CDS.1357 and Sporosarcina_sp._MAG_02__testmultiplegenomes.RAST.CDS.2902

Genes: Sporosarcina_sp._MAG_02__testmultiplegenomes.RAST.CDS.95, Sporosarcina_sp._MAG_02__testmultiplegenomes.RAST.CDS.2429, Sporosarcina_sp._MAG_02__testmultiplegenomes.RAST.CDS.2842, Sporosarcina_sp._MAG_02__testmultiplegenomes.RAST.CDS.1290, Sporosarcina_sp._MAG_02__testmultiplegenomes.RAST.CDS.507, Sporosarcina_sp._MAG_02__testmultiplegenomes.RAST.CDS.452, Sporosarcina_sp._MAG_02__testmultiplegenomes.RAST.CDS.1073, Sporosarcina_sp._MAG_02__testmultiplegenomes.RAST.CDS.1279, Sporosarcina_sp._MAG_02__testmultiplegenomes.RAST.CDS.3072, Sporosarcina_sp._MAG_02__testmultiplegenomes.RAST.CDS.1652, Sporosarcina_sp._MAG_02__testmultiplegenomes.RAST.CDS.570, Sporosarcina_sp._MAG_02__testmultiplegenomes.RAST.CDS.94, Sporosarcina_sp._MAG_02__testmultiplegenomes.RAST.CDS.2844, Sporosarcina_sp._MAG_02__testmultiplegenomes.RAST.CDS.1729, Sporosarcina_sp._MAG_02__testmultiplegenomes.RAST.CDS.2843, Sporosarcina_sp._MAG_02__testmultiplegenomes.RAST.CDS.443, Sporosarcina_sp._MAG_02__testmultiplegenomes.RAST.CDS.1091, Sporosarcina_sp._MAG_02__testmultiplegenomes.RAST.CDS.1156, Sporosarcina_sp._MAG_02__testmultiplegenomes.RAST.CDS.1855, Sporosarcina_sp._MAG_02__testmultiplegenomes.RAST.CDS.1731, Sporosarcina_sp._MAG_02__testmultiplegenomes.RAST.CDS.35, Sporosarcina_sp._MAG_02__testmultiplegenomes.RAST.CDS.834, Sporosarcina_sp._MAG_02__testmultiplegenomes.RAST.CDS.979, Sporosarcina_sp._MAG_02__testmultiplegenomes.RAST.CDS.1375, Sporosarcina_sp._MAG_02__testmultiplegenomes.RAST.CDS.1625, Sporosarcina_sp._MAG_02__testmultiplegenomes.RAST.CDS.1691, Sporosarcina_sp._MAG_02__testmultiplegenomes.RAST.CDS.2841, Sporosarcina_sp._MAG_02__testmultiplegenomes.RAST.CDS.206, Sporosarcina_sp._MAG_02__testmultiplegenomes.RAST.CDS.1690, Sporosarcina_sp._MAG_02__testmultiplegenomes.RAST.CDS.1357, Sporosarcina_sp._MAG_02__testmultiplegenomes.RAST.CDS.2902, Sporosarcina_sp._MAG_02__testmultiplegenomes.RAST.CDS.524, Sporosarcina_sp._MAG_02__testmultiplegenomes.RAST.CDS.1072, Sporosarcina_sp._MAG_02__testmultiplegenomes.RAST.CDS.1071, Sporosarcina_sp._MAG_02__testmultiplegenomes.RAST.CDS.1732